One subsystem of Chlorella Ohadii GEM (fayazsoleymani/c_ohadii_GEM), a genome-scale metabolic model of Chlorella ohadii: 6 reactions and 9 genes.
The model file names no subsystems; reactions are grouped by the subsystem or pathway that their identifiers have in BiGG, VMH, KEGG or MetaCyc, so a group may be only a fragment of its pathway.

reaction | equation | compartment | EC | gene rule | PMID
7(1)-hydroxychlorophyllide-a:NAD+ oxidoreductase | NAD+ [chloroplast] + 71-hydroxychlorophyllide a [chloroplast] -> pmet_R08914 [0] | several | - | KAI7837532.1 or KAI7837531.1 or KAI7835635.1 or KAI7844522.1 or KAI7843091.1 or KAI7836103.1 | -
geranylgeranyl-diphosphate:bacteriochlorophyllide-b geranylgeranytransferase | Bacteriochlorophyllide b + geranylgeranyl diphosphate -> Geranylgeranyl bacteriochlorophyllide b + diphosphate | chloroplast | - | KAI7843203.1 | -
bacteriochlorophyll-b:NADP+ oxidoreductase (geranylgeranyl-reducing) | Geranylgeranyl bacteriochlorophyllide b + 3 H+ + 3 NADPH -> Bacteriochlorophyll b + 3 NADP+ | chloroplast | - | KAI7845337.1 | -
protoheme,reduced ferredoxin:oxygen oxidoreductase (alpha-methene-oxidizing, hydroxylating) | 3 H2O + carbon monoxide + (Z,Z)-biliverdin-IX alpha + Fe2+ + 6 Oxidized ferredoxin -> 6 H+ + 3 oxygen + protoheme + 6 Reduced ferredoxin | chloroplast | - | KAI7836606.1 | -
7(1)-hydroxychlorophyll-a:NADP+ oxidoreductase | 71-hydroxychlorophyll a + NADP+ -> chlorophyll b + H+ + NADPH | chloroplast | - | KAI7837532.1 or KAI7837531.1 or KAI7835635.1 or KAI7844522.1 or KAI7843091.1 or KAI7836103.1 | -
7(1)-hydroxychlorophyll-a:NAD+ oxidoreductase | chlorophyll b + H+ + NADH -> 71-hydroxychlorophyll a + NAD+ | chloroplast | - | KAI7837532.1 or KAI7837531.1 or KAI7835635.1 or KAI7844522.1 or KAI7843091.1 or KAI7836103.1 | -

Genes: KAI7837532.1, KAI7837531.1, KAI7835635.1, KAI7844522.1, KAI7843091.1, KAI7836103.1, KAI7843203.1, KAI7845337.1, KAI7836606.1

Subsystem: Porphyrin metabolism